A KEGG organism pathway
Organism: Providencia rustigianii (Prokaryotes > Bacteria > Enterobacteria > Providencia)
Projected from a reference pathway through KEGG orthologs, so not all of it need apply to this organism.

Genes
- fliC1 (NCTC6933_01527): Flagellin 1 [K02406]
- NCTC6933_00134: P pilus assembly protein, pilin FimA [K07345]
- fim_1 (NCTC6933_00138): Fimbrial subunit type 1 precursor [K07345]
- NCTC6933_00223: major fimbrial protein StkA [K07345]
- fim_2 (NCTC6933_00224): Fimbrial subunit type 1 precursor [K07345]
- NCTC6933_00227: putative fimbrial protein StaF [K07345]
- fimA_2 (NCTC6933_00314): Type-1A pilin [K07345]
- fimF_2 (NCTC6933_00318): fimbrial protein BcfF [K07345]
- fimF_3 (NCTC6933_00321): fimbrial protein [K07345]
- NCTC6933_00327: putative major fimbrial protein SthE [K07345]
- fim_3 (NCTC6933_00332): Fimbrial subunit type 1 precursor [K07345]
- fimA_4 (NCTC6933_00335): Type-1A pilin [K07345]
- fimF_4 (NCTC6933_00339): long polar fimbrial protein LpfA [K07345]
- NCTC6933_00516: fimbrial protein [K07345]
- NCTC6933_00587: Uncharacterised protein [K07345]
- NCTC6933_00900: putative fimbrial protein SthA [K07345]
- fimA_5 (NCTC6933_00916): Type-1A pilin [K07345]
- fimA_6 (NCTC6933_01541): Type-1A pilin [K07345]
- fimA_7 (NCTC6933_01807): Type-1A pilin [K07345]
- NCTC6933_01812: putative major fimbrial protein SthE [K07345]
- NCTC6933_01842: P pilus assembly protein, pilin FimA [K07345]
- NCTC6933_01846: putative fimbrial protein StaF [K07345]
- NCTC6933_03015: Uncharacterised protein [K07345]
- fimA_8 (NCTC6933_03019): Type-1A pilin [K07345]
- sipB (NCTC6933_00199): Effector protein sipB [K13285]
- NCTC6933_00201: type III effector protein IpaD/SipD/SspD [K13287]

Name of this pathway: Shigellosis - Providencia rustigianii
KEGG pathway prj05131
Class: Human Diseases > Infectious disease: bacterial

Shigellosis, or bacillary dysentery, is an intestinal infection caused by Shigella, a genus of enterobacteria. Shigella are potential food-borne pathogens that are capable of colonizing the intestinal epithelium by exploiting epithelial-cell functions and circumventing the host innate immune response. During basolateral entry into the host-cell cytoplasm, Shigella deliver a subset of effectors into the host cells through the type III secretion system. The effectors induce membrane ruffling through the stimulation of the Rac1-WAVE-Arp2/3 pathway, enabling bacterial entry into the epithelial cells. During multiplication within the cells, Shigella secrete another subset of effectors. VirG induces actin polymerization at one pole of the bacteria, allowing the bacteria to spread intracellularly and to infect adjacent cells. OspF, OspG and IpaH(9.8) downregulate the production of proinflammatory cytokines such as IL-8, helping bacteria circumvent the innate immune response.
